EMBL GEMs Aeromonas schubertii WL1483: Inorganic Ion Transport and Metabolism
Organism: Aeromonas schubertii WL1483
46 reactions and 42 genes.
The model file names no subsystems; reactions are grouped by the subsystem or pathway that their identifiers have in BiGG, VMH, KEGG or MetaCyc, so a group may be only a fragment of its pathway.

- 2 Aerobactin + Reduced riboflavin -> 2 Aerobactin minus Fe3 + 2 Fe2+ + 2 H+ + Riboflavin in the cytosol. Aerobactin reductase, no gene assigned.
- Aerobactin minus Fe3 [cytosol] + H+ [periplasm] -> H+ [cytosol] + Aerobactin minus Fe3 [periplasm]. Aerobactin secretion (to periplasm), no gene assigned.
- Fe2+ [cytosol] + H+ [periplasm] -> H+ [cytosol] + Fe2+ [periplasm]. Iron (Fe+2) transport out via proton antiport (periplasm), encoded by WP_060587961.1.
- ATP [cytosol] + H2O [cytosol] + Fe2+ [periplasm] -> ADP [cytosol] + Fe2+ [cytosol] + H+ [cytosol] + Phosphate [cytosol]. Iron (II) transport via ABC system (periplasm), encoded by WP_060585937.1 or WP_060587868.1.
- Fe2+ [periplasm] + H+ [periplasm] -> Fe2+ [cytosol] + H+ [cytosol]. Iron (II) transport in via proton symport (periplasm), encoded by WP_060587292.1.
- Arsenate + 2 Reduced glutathione -> Arsenite + Oxidized glutathione + H2O in the cytosol. Arsenate reductase (EC 1.20.4.1), encoded by WP_050665045.1.
- Calcium [cytosol] + Sodium [periplasm] <-> Sodium [cytosol] + Calcium [periplasm]. Calcium / sodium antiporter (1:1), encoded by WP_050667001.1 or WP_060587129.1.
- H+ [cytosol] + 2 Chloride [periplasm] -> 2 Chloride [cytosol] + H+ [periplasm]. Chloride transport out via proton antiport (2:1) (periplasm), encoded by WP_060587140.1.
- ATP [cytosol] + Cu2+ [cytosol] + H2O [cytosol] -> ADP [cytosol] + H+ [cytosol] + Phosphate [cytosol] + Cu2+ [periplasm]. Copper (Cu+2) ABC transporter (periplasm) (EC 3.6.3.4), encoded by WP_082634918.1.
- Hydrogen cyanide + Thiosulfate -> H+ + Sulfite + Thiocyanate in the periplasm. Cyanide sulfurtransferase (periplasmic) (EC 2.8.1.1), encoded by WP_060585070.1 or WP_060588340.1.
- ATP [cytosol] + H2O [cytosol] + Fe3+ [periplasm] -> ADP [cytosol] + Fe3+ [cytosol] + H+ [cytosol] + Phosphate [cytosol]. Iron (III) transport via ABC system (periplasm to cytoplasm) (EC 3.6.3.30), encoded by WP_060583687.1 and WP_060583690.1 and WP_060583692.1.
- ATP [cytosol] + H2O [cytosol] + Fe-enterobactin [periplasm] -> ADP [cytosol] + Fe-enterobactin [cytosol] + H+ [cytosol] + Phosphate [cytosol]. Fe-enterobactin transport via ABC system (periplasm) (EC 3.6.3.34), no gene assigned.
- 2 Fe-enterobactin + Reduced riboflavin -> 2 Enterochelin + 2 Fe2+ + 2 H+ + Riboflavin in the cytosol. Fe-enterobactin reduction (Fe(III)-unloading), no gene assigned.
- Enterochelin [periplasm] + H+ [periplasm] -> H+ [cytosol] + Enterochelin [extracellular space]. Enterochelin transport (secretion periplasm), encoded by WP_060584310.1.
- ATP [cytosol] + H2O [cytosol] + Hg2+ [cytosol] -> ADP [cytosol] + H+ [cytosol] + Phosphate [cytosol] + Hg2+ [periplasm]. Mercury (Hg+2) ABC transporter (periplasm), encoded by WP_082634918.1.
- Hg2+ [cytosol] + H+ [periplasm] -> H+ [cytosol] + Hg2+ [periplasm]. Mercury (Hg+2) transport out via proton antiport (periplasm), encoded by WP_060587961.1.
- Magnesium [periplasm] -> Magnesium [cytosol]. Magnesium (+2) transport in via diffusion, encoded by WP_060586412.1.
- ATP [cytosol] + H2O [cytosol] + Magnesium [periplasm] -> ADP [cytosol] + H+ [cytosol] + Magnesium [cytosol] + Phosphate [cytosol]. Magnesium (Mg+2) ABC transporter (ubtake, periplasm) (EC 3.6.3.2), encoded by WP_060585125.1 or WP_060585466.1.
- Mn2+ [cytosol] + H+ [periplasm] -> H+ [cytosol] + Mn2+ [periplasm]. Manganese (Mn+2) transport out via proton antiport (periplasm), encoded by WP_060583678.1 or WP_060587961.1.
- ATP [cytosol] + H2O [cytosol] + Molybdate [periplasm] -> ADP [cytosol] + H+ [cytosol] + Molybdate [cytosol] + Phosphate [cytosol]. Molybdate transport via ABC system (periplasm) (EC 3.6.3.29), no gene assigned.
- Nitrous oxide [periplasm] <-> Nitrous oxide [cytosol]. Nitrious oxide transport (diffusion), spontaneous (no gene).
- 2 Sodium [cytosol] + 3 H+ [periplasm] -> 3 H+ [cytosol] + 2 Sodium [periplasm]. Sodium proton antiporter (H:NA is 1.5) (periplasm), encoded by WP_050667637.1.
- Sodium [cytosol] + 2 H+ [periplasm] -> 2 H+ [cytosol] + Sodium [periplasm]. Sodium proton antiporter (H:NA is 2) (periplasm), encoded by WP_050667809.1.
- Sodium [cytosol] + H+ [periplasm] -> H+ [cytosol] + Sodium [periplasm]. Sodium transport out via proton antiport (cytoplasm to periplasm), encoded by WP_050666978.1 or WP_060586841.1 or WP_060587596.1 or WP_060587846.1.
- Ammonium [periplasm] <-> Ammonium [cytosol]. Ammonia reversible transport (periplasm), spontaneous (no gene).
- H+ [periplasm] + Nitrite [periplasm] <-> H+ [cytosol] + Nitrite [cytosol]. Nitrite transport in via proton symport, reversible (periplasm), encoded by WP_050668067.1.
- Nitric oxide [periplasm] <-> Nitric oxide [cytosol]. NO transport (diffusion), spontaneous (no gene).
- O2 [periplasm] <-> O2 [cytosol]. O2 transport via diffusion (periplasm), spontaneous (no gene).
- H+ [periplasm] + Phosphate [periplasm] <-> H+ [cytosol] + Phosphate [cytosol]. Phosphate reversible transport via symport (periplasm), encoded by WP_060586069.1.
- ATP [cytosol] + H2O [cytosol] + Phosphate [periplasm] -> ADP [cytosol] + H+ [cytosol] + 2 Phosphate [cytosol]. Phosphate transport via ABC system (uptake, periplasm) (EC 3.6.3.27), encoded by WP_005363598.1 and WP_060584820.1 and WP_060586565.1 and WP_060586566.1.
- H+ [periplasm] + Sulfate [periplasm] -> H+ [cytosol] + Sulfate [cytosol]. Sulfate transport in via proton symport (periplasm to cytoplasm), encoded by WP_060586855.1.
- ATP [cytosol] + H2O [cytosol] + Thiosulfate [periplasm] -> ADP [cytosol] + H+ [cytosol] + Phosphate [cytosol] + Thiosulfate [cytosol]. Thiosulfate transport via ABC system (periplasm) (EC 3.6.3.25), no gene assigned.
- ATP [cytosol] + Cadmium [cytosol] + H2O [cytosol] -> ADP [cytosol] + H+ [cytosol] + Phosphate [cytosol] + Cadmium [periplasm]. Cadmium (Cd+2) ABC transporter (periplasm) (EC 3.6.3.46), encoded by WP_082634918.1.
- Cadmium [periplasm] -> Cadmium [cytosol]. Cadmium (+2) transport in via permease (no H+), no gene assigned.
- Cadmium [cytosol] + H+ [periplasm] -> H+ [cytosol] + Cadmium [periplasm]. Cadmium (Cd+2) transport out via proton antiport (periplasm), encoded by WP_060583678.1 or WP_060587961.1.
- ATP [cytosol] + Co2+ [cytosol] + H2O [cytosol] -> ADP [cytosol] + H+ [cytosol] + Phosphate [cytosol] + Co2+ [periplasm]. Cobalt (Co+2) ABC transporter (periplasm), encoded by WP_082634918.1.
- Co2+ [periplasm] -> Co2+ [cytosol]. Cobalt transport in via permease (no H+), encoded by WP_060586412.1.
- Co2+ [cytosol] + H+ [periplasm] -> H+ [cytosol] + Co2+ [periplasm]. Cobalt (Co+2) transport out via proton antiport (periplasm), encoded by WP_060583678.1 or WP_060587961.1.
- H+ [periplasm] + Potassium [periplasm] -> H+ [cytosol] + Potassium [cytosol]. Potassium transport in via proton symport (periplasm), encoded by WP_060584495.1 or WP_060587813.1 or (WP_050665373.1 and WP_060587813.1) or (WP_050665573.1 and WP_060587813.1) or (WP_050665373.1 and WP_050665573.1 and WP_060587813.1).
- Potassium [cytosol] + H+ [periplasm] -> H+ [cytosol] + Potassium [periplasm]. Potassium transport out via proton antiport (periplasm), encoded by WP_060584654.1 or WP_060586841.1 or WP_060587596.1 or WP_060588125.1 or WP_082634857.1.
- ATP [cytosol] + H2O [cytosol] + Nickel [cytosol] -> ADP [cytosol] + H+ [cytosol] + Phosphate [cytosol] + Nickel [periplasm]. Nickle (Ni+2) ABC transporter (periplasm) (EC 3.6.3.24), encoded by WP_082634918.1.
- Nickel [periplasm] -> Nickel [cytosol]. Nickel (+2) transport in via permease (no H+), encoded by WP_060586412.1.
- Nickel [cytosol] + H+ [periplasm] -> H+ [cytosol] + Nickel [periplasm]. Nickle (Ni+2) transport out via proton antiport (periplasm), encoded by WP_060583678.1 or WP_060587961.1.
- ATP [cytosol] + H2O [cytosol] + Zinc [cytosol] -> ADP [cytosol] + H+ [cytosol] + Phosphate [cytosol] + Zinc [periplasm]. Zinc (Zn+2) ABC transporter, efflux (periplasm) (EC 3.6.3.5), encoded by WP_082634918.1.
- ATP [cytosol] + H2O [cytosol] + Zinc [periplasm] -> ADP [cytosol] + H+ [cytosol] + Phosphate [cytosol] + Zinc [cytosol]. Zinc (Zn+2) transport via ABC system (periplasm) (EC 3.6.3.5), encoded by WP_060583924.1 and WP_060583926.1 and WP_060583927.1.
- Zinc [cytosol] + H+ [periplasm] -> H+ [cytosol] + Zinc [periplasm]. Zinc (Zn+2) transport out via proton antiport (periplasm), encoded by WP_060583678.1 or WP_060587961.1.